Dimethylallyl diphosphate biosynthesis in Tautonia plasticadhaerens

Class: Isoprenoid biosynthesis. Proteins placed by automatic annotation (unreviewed entries).

Sub-pathway: dimethylallyl diphosphate from (2E)-4-hydroxy-3-methylbutenyl diphosphate
Step 1 of 1: 4-hydroxy-3-methylbut-2-enyl diphosphate reductase (EC 1.17.7.4). Genes: ispH_1 (ElP_14290, A0A518GY91), ispH_2 (ElP_24940, A0A518H182)
  isopentenyl diphosphate + 2 oxidized [2Fe-2S]-[ferredoxin] + H2O = (2E)-4-hydroxy-3-methylbut-2-enyl diphosphate + 2 reduced [2Fe-2S]-[ferredoxin] + 2 H(+) [RHEA:24488]
  dimethylallyl diphosphate + 2 oxidized [2Fe-2S]-[ferredoxin] + H2O = (2E)-4-hydroxy-3-methylbut-2-enyl diphosphate + 2 reduced [2Fe-2S]-[ferredoxin] + 2 H(+) [RHEA:24825]
